# Lipid metabolism > glycerolipid biosynthesis > phosphatidate > endoplasmic reticulum phosphatidate biosynthesis > lysophosphatidate acyltransferase (LPAT)

Organism: Quercus lobata
Source: MapMan bin assignment (PLAZA 5.0)

Genes assigned to this bin (4):
LOC115975646, LPAT4, LPAT5, QL07p021721

Identifier: 5.2.1.2.4
Parent bin: Lipid metabolism > glycerolipid biosynthesis > phosphatidate > endoplasmic reticulum phosphatidate biosynthesis
